Gut microbiome atlas model msp_0453: Alanine, aspartate and glutamate metabolism
Organism: unclassified Clostridiales 5 (metagenomic species pangenome msp_0453)
18 reactions.
The model file names no subsystems; reactions are grouped by the subsystem or pathway that their identifiers have in BiGG, VMH, KEGG or MetaCyc, so a group may be only a fragment of its pathway.

reaction | equation | compartment | EC | gene rule | PMID
2-Oxoglutaramate amidohydrolase | H2O + 2-Oxoglutaramate → NH3 + 2-Oxoglutarate | cytosol | 3.5.1.3 | - | -
L-Glutamate:NADP+ oxidoreductase (transaminating) | NADPH + 2-Oxoglutarate + L-Glutamine + H+ → NADP + 2 L-Glutamate | cytosol | 1.4.1.13 | - | -
L-Glutamate:ammonia ligase (ADP-forming) | ATP + NH3 + L-Glutamate → ADP + Phosphate + L-Glutamine + H+ | cytosol | 6.3.1.2 | - | -
L-Glutamine amidohydrolase | H2O + L-Glutamine → NH3 + L-Glutamate | cytosol | 3.5.1.2, 3.5.1.38, 6.3.5.5 | - | -
L-Glutamate 1-carboxy-lyase | L-Glutamate + H+ → CO2 + GABA | cytosol | 4.1.1.15, 4.1.1.19 | - | -
4-Aminobutanoate:2-oxoglutarate aminotransferase | 2-Oxoglutarate + GABA ⇌ L-Glutamate + 4-Oxobutanoate | cytosol | 2.6.1.19 | - | -
L-Aspartate:2-oxoglutarate aminotransferase | 2-Oxoglutarate + L-Aspartate ⇌ L-Glutamate + Oxaloacetate | cytosol | 2.6.1.1 | - | -
L-aspartate:L-glutamine amido-ligase (AMP-forming) | H2O + ATP + L-Aspartate + L-Glutamine → PPi + AMP + L-Glutamate + L-Asparagine | cytosol | 6.3.5.4 | - | -
L-Asparagine amidohydrolase | H2O + L-Asparagine → NH3 + L-Aspartate | cytosol | 3.5.1.1, 3.5.1.38 | - | -
L-Aspartic acid:oxygen oxidoreductase (deaminating) | H2O + O2 + L-Aspartate → NH3 + H2O2 + Oxaloacetate | cytosol | 1.4.3.2, 1.4.3.16 | - | -
L-Aspartate ammonia-lyase | L-Aspartate → NH3 + Fumarate | cytosol | 3.5.1.38, 4.3.1.1 | - | -
L-Aspartate racemase | L-Aspartate ⇌ D-Aspartate | cytosol | 5.1.1.13 | - | -
L-Citrulline:L-aspartate ligase (AMP-forming) | ATP + L-Aspartate + Citrulline ⇌ PPi + AMP + L-Argininosuccinate | cytosol | 6.3.4.5 | - | -
N-(L-Argininosuccinate) arginie-lyase | L-Argininosuccinate → L-Arginine + Fumarate | cytosol | 4.3.2.1 | - | -
L-Glutamine:D-fructose-6-phosphate aminotransferase (hexose | L-Glutamine + D-fructose-6-phosphate → L-Glutamate + D-Glucosamine phosphate | cytosol | 2.6.1.16 | - | -
L-Glutamate:NADP+ oxidoreductase (deaminating) | NADPH + NH3 + 2-Oxoglutarate + H+ → H2O + NADP + L-Glutamate | cytosol | 1.4.1.3, 1.4.1.4 | - | -
2-Oxosuccinamate amidohydrolase | H2O + 2-Oxosuccinamate → NH3 + Oxaloacetate | cytosol | 3.5.1.3 | - | -
L-Alanine:NAD+ oxidoreductase (deaminating) | NADH + NH3 + Pyruvate + H+ → H2O + NAD + L-Alanine | cytosol | 1.4.1.1 | - | -